Coenzyme metabolism > iron-sulfur cluster assembly machinery > plastidial SUF system > assembly phase > SUF-BCD scaffold complex > component SUF-B
Quercus lobata, MapMan bin assignment (PLAZA 5.0)

Identifier: 7.11.1.1.1.1
Parent bin: Coenzyme metabolism > iron-sulfur cluster assembly machinery > plastidial SUF system > assembly phase > SUF-BCD scaffold complex

Genes assigned to this bin (1):
- ABCI8 (ATP binding cassette protein 1)
